1-deoxy-D-xylulose 5-phosphate biosynthesis in Psittacicella melopsittaci

Class: Metabolic intermediate biosynthesis. Proteins placed by automatic annotation (unreviewed entries).

Sub-pathway: 1-deoxy-D-xylulose 5-phosphate from D-glyceraldehyde 3-phosphate and pyruvate
Step 1 of 1: 1-deoxy-D-xylulose-5-phosphate synthase (EC 2.2.1.7). Genes: dxs (CJP74_04605, A0A3A1Y569)
  D-glyceraldehyde 3-phosphate + pyruvate + H(+) = 1-deoxy-D-xylulose 5-phosphate + CO2 [RHEA:12605]
